Pathway: Carbon fixation in photosynthetic organisms - Kaistella carnis
KEGG pathway ccas00710
Organism: Kaistella carnis (Prokaryotes > Bacteria > Bacteroidota > Kaistella)
Genes are placed on KEGG's reference pathway by orthology. The organism may not use every step.
Class: Metabolism > Energy metabolism

## CAM (Crassulacean acid metabolism), dark (module M00168, complete in this genome)
Step 1: Phosphoenolpyruvate + CO2 => Oxaloacetate. Orthophosphate + Oxaloacetate <=> H2O + Phosphoenolpyruvate + CO2 (R00345, EC 4.1.1.31). Catalysed by phosphoenolpyruvate carboxylase: EIB73_00430.
Step 2: Oxaloacetate => (S)-Malate. (S)-Malate + NAD+ <=> Oxaloacetate + NADH + H+ (R00342, EC 1.1.1.37). Catalysed by malate dehydrogenase: EIB73_07165.

## Reductive pentose phosphate cycle (Calvin cycle) (module M00165, partly present)
Step 1: CO2 + D-Ribulose 1,5-bisphosphate => 3-Phospho-D-glycerate. Reaction R00024. No gene is listed for this step.
Step 2: 3-Phospho-D-glycerate => 3-Phospho-D-glyceroyl phosphate. ATP + 3-Phospho-D-glycerate <=> ADP + 3-Phospho-D-glyceroyl phosphate (R01512, EC 2.7.2.3). Catalysed by phosphoglycerate kinase: EIB73_10395.
Step 3: 3-Phospho-D-glyceroyl phosphate => D-Glyceraldehyde 3-phosphate. D-Glyceraldehyde 3-phosphate + Orthophosphate + NAD+ <=> 3-Phospho-D-glyceroyl phosphate + NADH + H+ (R01061, EC 1.2.1.12, 1.2.1.59). Catalysed by glyceraldehyde 3-phosphate dehydrogenase (phosphorylating): gap (EIB73_05460); glyceraldehyde-3-phosphate dehydrogenase (NAD(P)+) (phosphorylating): EIB73_11960. Alternatively: D-Glyceraldehyde 3-phosphate + Orthophosphate + NADP+ <=> 3-Phospho-D-glyceroyl phosphate + NADPH + H+ (R01063, EC 1.2.1.59). Catalysed by glyceraldehyde-3-phosphate dehydrogenase (NAD(P)+) (phosphorylating): EIB73_11960.
Step 4: D-Glyceraldehyde 3-phosphate <=> Glycerone phosphate (R01015, EC 5.3.1.1). Catalysed by triosephosphate isomerase (TIM): EIB73_02085.
Step 5: D-Glyceraldehyde 3-phosphate + Glycerone phosphate => D-Fructose 1,6-bisphosphate. D-Fructose 1,6-bisphosphate <=> Glycerone phosphate + D-Glyceraldehyde 3-phosphate (R01068, EC 4.1.2.13). Catalysed by fructose-bisphosphate aldolase, class II: EIB73_09825; fructose-bisphosphate aldolase, class I: EIB73_11965.
Step 6: D-Fructose 1,6-bisphosphate => D-Fructose 6-phosphate. D-Fructose 1,6-bisphosphate + H2O <=> D-Fructose 6-phosphate + Orthophosphate (R00762, EC 3.1.3.11). Catalysed by fructose-1,6-bisphosphatase I: EIB73_13805.
Step 7: D-Fructose 6-phosphate + D-Glyceraldehyde 3-phosphate <=> D-Erythrose 4-phosphate + D-Xylulose 5-phosphate (R01067, EC 2.2.1.1). Catalysed by transketolase: tkt (EIB73_03095), EIB73_14725, EIB73_14730.
Step 8: D-Erythrose 4-phosphate + Glycerone phosphate => Sedoheptulose 1,7-bisphosphate. Sedoheptulose 1,7-bisphosphate <=> Glycerone phosphate + D-Erythrose 4-phosphate (R01829, EC 4.1.2.13). Catalysed by fructose-bisphosphate aldolase, class II: EIB73_09825; fructose-bisphosphate aldolase, class I: EIB73_11965.
Step 9: From the product of step 7: D-Erythrose 4-phosphate + D-Fructose 6-phosphate => Sedoheptulose 7-phosphate + D-Glyceraldehyde 3-phosphate. Sedoheptulose 7-phosphate + D-Glyceraldehyde 3-phosphate <=> D-Erythrose 4-phosphate + D-Fructose 6-phosphate (R08575, EC 2.2.1.2). Catalysed by transaldolase: tal (EIB73_03085), fsa (EIB73_04525).
Step 10: From the product of step 8: Sedoheptulose 1,7-bisphosphate => Sedoheptulose 7-phosphate. Reaction R01845. No gene is listed for this step.
Step 11: Sedoheptulose 7-phosphate + D-Glyceraldehyde 3-phosphate <=> D-Ribose 5-phosphate + D-Xylulose 5-phosphate (R01641, EC 2.2.1.1). Catalysed by transketolase: tkt, EIB73_14725, EIB73_14730.
Step 12: D-Ribose 5-phosphate <=> D-Ribulose 5-phosphate (R01056, EC 5.3.1.6). Catalysed by ribose 5-phosphate isomerase B: EIB73_03090, rpiB (EIB73_10400).
Step 13: From the product of step 11: D-Xylulose 5-phosphate => D-Ribulose 5-phosphate. D-Ribulose 5-phosphate <=> D-Xylulose 5-phosphate (R01529, EC 5.1.3.1). Catalysed by ribulose-phosphate 3-epimerase: EIB73_02505.
Step 14: D-Ribulose 5-phosphate => D-Ribulose 1,5-bisphosphate. Reaction R01523. No gene is listed for this step.

## Further reactions
- Oxaloacetate => Phosphoenolpyruvate. ATP + Oxaloacetate <=> ADP + Phosphoenolpyruvate + CO2 (R00341, EC 4.1.1.49). Catalysed by phosphoenolpyruvate carboxykinase (ATP): pckA (EIB73_09050).
- (S)-Malate <=> Pyruvate + CO2. (S)-Malate + NADP+ <=> Pyruvate + CO2 + NADPH + H+ (R00216, EC 1.1.1.40). Catalysed by malate dehydrogenase (oxaloacetate-decarboxylating)(NADP+): EIB73_12975.

## Modules complete in this genome
- CAM (Crassulacean acid metabolism), dark (M00168)
